Iron-sulfur cluster biosynthesis in Pandoraea pneumonica

Class: Cofactor biosynthesis. Proteins placed by automatic annotation (unreviewed entries).

Member: cysteine desulfurase (EC 2.8.1.7). Genes: iscS (PPN31114_01538, A0A5E4TKR3)
  (sulfur carrier)-H + L-cysteine = (sulfur carrier)-SH + L-alanine [RHEA:43892]
